Organism: Rhizobium esperanzae. Proteins placed by automatic annotation (unreviewed entries).

Member: 4-hydroxybenzoate polyprenyltransferase (EC 2.5.1.39). Genes: ubiA (GGE15_003591, A0A7W6UN15), ubiA (GGE15_001903, A0A7W6XUT8)
  all-trans-octaprenyl diphosphate + 4-hydroxybenzoate = 4-hydroxy-3-(all-trans-octaprenyl)benzoate + diphosphate [RHEA:27782]
Member: 2-methoxy-6-polyprenyl-1,4-benzoquinol methylase (EC 2.1.1.201); demethylmenaquinone methyltransferase (EC 2.1.1.163). Genes: ubiE (GGE15_002115, A0A7W6UIK2)
  a 2-methoxy-6-(all-trans-polyprenyl)benzene-1,4-diol + S-adenosyl-L-methionine = a 5-methoxy-2-methyl-3-(all-trans-polyprenyl)benzene-1,4-diol + S-adenosyl-L-homocysteine + H(+) [RHEA:28286]
  a 2-demethylmenaquinol + S-adenosyl-L-methionine = a menaquinol + S-adenosyl-L-homocysteine + H(+) [RHEA:42640]
Member: 3-demethylubiquinol 3-O-methyltransferase (EC 2.1.1.64); 2-polyprenyl-6-hydroxyphenol methylase (EC 2.1.1.222). Genes: ubiG (GGE15_005708, A0A7W6UQG3)
  a 3-demethylubiquinol + S-adenosyl-L-methionine = a ubiquinol + S-adenosyl-L-homocysteine + H(+) [RHEA:44380]
  a 3-(all-trans-polyprenyl)benzene-1,2-diol + S-adenosyl-L-methionine = a 2-methoxy-6-(all-trans-polyprenyl)phenol + S-adenosyl-L-homocysteine + H(+) [RHEA:31411]
Other members. Genes: GGE15_000423 (A0A7W6UHL8), GGE15_002116 (A0A7W6UKB7), GGE15_006359 (A0A7W6UT10)

Pathway: ubiquinone biosynthesis (cofactor biosynthesis) in Rhizobium esperanzae.
